Complex: Predicted complex ASPN-POU3F1-SELENOM-SSU72
Organism: Homo sapiens
Complex Portal accession: CPX-14628

Components:
- POU3F1 (POU domain, class 3, transcription factor 1, UniProt Q03052)
- SELENOM (Selenoprotein M, UniProt Q8WWX9)
- ASPN (Asporin, UniProt Q9BXN1)
- SSU72 (RNA polymerase II subunit A C-terminal domain phosphatase SSU72, UniProt Q9NP77)

hu.MAP: huMAP3_14110.1
Evidence: machine learning method evidence used in automatic assertion (ECO:0008004)